A KEGG organism pathway
Organism: Niallia circulans (Prokaryotes > Bacteria > Bacilli > Niallia)
Derived from the reference map by orthology, which does not show that the pathway is active here.

## Reaction sequence 1
(1) UMP <=> UDP. ATP + UMP <=> ADP + UDP (R00158, EC 2.7.4.22). Catalysed by uridylate kinase: C2I06_03640.
(2) UDP <=> UTP. ATP + UDP <=> ADP + UTP (R00156, EC 2.7.4.6). Catalysed by nucleoside-diphosphate kinase: C2I06_08255.
(3) UTP => CTP. ATP + UTP + Ammonia <=> ADP + Orthophosphate + CTP (R00571, EC 6.3.4.2). Catalysed by CTP synthase: C2I06_16915. Alternatively: ATP + UTP + L-Glutamine + H2O <=> ADP + Orthophosphate + CTP + L-Glutamate (R00573, EC 6.3.4.2). Catalysed by CTP synthase: C2I06_16915.
(4) CTP <=> CDP. ATP + CDP <=> ADP + CTP (R00570, EC 2.7.4.6). Catalysed by nucleoside-diphosphate kinase: C2I06_08255.

## Reaction sequence 2
(1) ADP => dADP. dADP + Thioredoxin disulfide + H2O <=> Thioredoxin + ADP (R02017, EC 1.17.4.1). Catalysed by ribonucleoside-diphosphate reductase alpha chain: C2I06_09295, C2I06_22945; ribonucleoside-diphosphate reductase beta chain: nrdF (C2I06_22950).
(2) dADP => dATP. ATP + dADP <=> ADP + dATP (R01137, EC 2.7.4.6). Catalysed by nucleoside-diphosphate kinase: C2I06_08255.
(3) New starting compound: GDP => dGDP. dGDP + Thioredoxin disulfide + H2O <=> GDP + Thioredoxin (R02019, EC 1.17.4.1). Catalysed by ribonucleoside-diphosphate reductase alpha chain: C2I06_09295, C2I06_22945; ribonucleoside-diphosphate reductase beta chain: nrdF.
(4) dGDP => dGTP. ATP + dGDP <=> ADP + dGTP (R01857, EC 2.7.4.6). Catalysed by nucleoside-diphosphate kinase: C2I06_08255.
(5) New starting compound: CDP => dCDP. dCDP + Thioredoxin disulfide + H2O <=> Thioredoxin + CDP (R02024, EC 1.17.4.1). Catalysed by ribonucleoside-diphosphate reductase alpha chain: C2I06_09295, C2I06_22945; ribonucleoside-diphosphate reductase beta chain: nrdF.
(6) dCDP <=> dCTP. ATP + dCDP <=> ADP + dCTP (R02326, EC 2.7.4.6). Catalysed by nucleoside-diphosphate kinase: C2I06_08255.
(7) New starting compound: UDP => dUDP. dUDP + Thioredoxin disulfide + H2O <=> Thioredoxin + UDP (R02018, EC 1.17.4.1). Catalysed by ribonucleoside-diphosphate reductase alpha chain: C2I06_09295, C2I06_22945; ribonucleoside-diphosphate reductase beta chain: nrdF.
(8) dUDP <=> dUTP. ATP + dUDP <=> ADP + dUTP (R02331, EC 2.7.4.6). Catalysed by nucleoside-diphosphate kinase: C2I06_08255.

## Reaction sequence 3
(1) L-Glutamine => Carbamoyl phosphate. 2 ATP + L-Glutamine + HCO3- + H2O <=> 2 ADP + Orthophosphate + L-Glutamate + Carbamoyl phosphate (R00575, EC 6.3.5.5). Catalysed by carbamoyl-phosphate synthase large subunit: C2I06_13940, C2I06_00515, C2I06_03095; carbamoyl-phosphate synthase small subunit: C2I06_00510, C2I06_03090.
(2) Carbamoyl phosphate => N-Carbamoyl-L-aspartate. Carbamoyl phosphate + L-Aspartate <=> Orthophosphate + N-Carbamoyl-L-aspartate (R01397, EC 2.1.3.2). Catalysed by aspartate carbamoyltransferase catalytic subunit: C2I06_03080.
(3) N-Carbamoyl-L-aspartate <=> (S)-Dihydroorotate. (S)-Dihydroorotate + H2O <=> N-Carbamoyl-L-aspartate (R01993, EC 3.5.2.3). Catalysed by dihydroorotase: C2I06_03085.
(4) (S)-Dihydroorotate <=> Orotate. (S)-Dihydroorotate + NAD+ <=> Orotate + H+ + NADH (R01869, EC 1.3.1.14). Catalysed by dihydroorotate dehydrogenase electron transfer subunit: C2I06_15830; dihydroorotate dehydrogenase (NAD+) catalytic subunit: C2I06_03105, C2I06_15825.
(5) Orotate + 5-Phospho-alpha-D-ribose 1-diphosphate <=> Orotidine 5'-phosphate. Orotidine 5'-phosphate + Diphosphate <=> Orotate + 5-Phospho-alpha-D-ribose 1-diphosphate (R01870, EC 2.4.2.10). Catalysed by orotate phosphoribosyltransferase: C2I06_03115.
(6) Orotidine 5'-phosphate => UMP. Orotidine 5'-phosphate <=> UMP + CO2 (R00965, EC 4.1.1.23). Catalysed by orotidine-5'-phosphate decarboxylase: C2I06_03110.

## Reaction sequence 4 (genes listed for only part of it)
(1) UDP => dUDP. Reaction R02018 (C2I06_09295, C2I06_22945, nrdF), as in step 7 of reaction sequence 2.
(2) dUDP <=> dUTP. Reaction R02331 (C2I06_08255), as in step 8 of reaction sequence 2.
(3) dUTP => dUMP. Reaction R02100. No gene is listed for this step.
(4) dUMP => dTMP. dUMP + 5,10-Methylenetetrahydrofolate <=> Dihydrofolate + dTMP (R02101, EC 2.1.1.45). Catalysed by thymidylate synthase: C2I06_07745.
(5) dTMP => dTDP. ATP + dTMP <=> ADP + dTDP (R02094, EC 2.7.4.9). Catalysed by dTMP kinase: C2I06_18915.
(6) dTDP <=> dTTP. ATP + dTDP <=> ADP + dTTP (R02093, EC 2.7.4.6). Catalysed by nucleoside-diphosphate kinase: C2I06_08255.

## Further reactions
(Z)-3-Ureidoacrylate peracid => (Z)-3-Peroxyaminoacrylate. (Z)-3-Ureidoacrylate peracid + H2O <=> (Z)-3-Peroxyaminoacrylate + Carbamate (R09947, EC 3.5.1.110). Catalysed by ureidoacrylate peracid hydrolase: C2I06_14195.
Uracil => UMP. UMP + Diphosphate <=> Uracil + 5-Phospho-alpha-D-ribose 1-diphosphate (R00966, EC 2.4.2.9). Catalysed by uracil phosphoribosyltransferase: C2I06_16770; pyrimidine operon attenuation protein / uracil phosphoribosyltransferase: C2I06_03070.
UMP => Uridine. UMP + H2O <=> Uridine + Orthophosphate (R00963, EC 3.1.3.5). Catalysed by 5'-nucleotidase: C2I06_12685; 5'/3'-nucleotidase: C2I06_21395.
Uridine => UMP. ATP + Uridine <=> ADP + UMP (R00964, EC 2.7.1.48). Catalysed by uridine kinase: C2I06_10495, C2I06_24170.
Uracil <=> Pseudouridine 5'-phosphate. Uracil + D-Ribose 5-phosphate <=> Pseudouridine 5'-phosphate + H2O (R01055, EC 4.2.1.70). Catalysed by pseudouridylate synthase: C2I06_22335.
Uridine => UMP. UTP + Uridine <=> UDP + UMP (R00967). Catalysed by uridine kinase: C2I06_10495, C2I06_24170.
Uridine => UMP. GTP + Uridine <=> GDP + UMP (R00968, EC 2.7.1.48). Catalysed by uridine kinase: C2I06_10495, C2I06_24170.
Uridine => UMP. ITP + Uridine <=> IDP + UMP (R00970). Catalysed by uridine kinase: C2I06_10495, C2I06_24170.
Uridine => UMP. dGTP + Uridine <=> dGDP + UMP (R01880). Catalysed by uridine kinase: C2I06_10495, C2I06_24170.
Uridine => UMP. dTTP + Uridine <=> dTDP + UMP (R02097). Catalysed by uridine kinase: C2I06_10495, C2I06_24170.
Uridine => UMP. dCTP + Uridine <=> dCDP + UMP (R02327). Catalysed by uridine kinase: C2I06_10495, C2I06_24170.
Uridine => UMP. dUTP + Uridine <=> dUDP + UMP (R02332). Catalysed by uridine kinase: C2I06_10495, C2I06_24170.
dUMP => dUDP. ATP + dUMP <=> ADP + dUDP (R02098, EC 2.7.4.9). Catalysed by dTMP kinase: C2I06_18915.
dUMP => Deoxyuridine. dUMP + H2O <=> Deoxyuridine + Orthophosphate (R02102, EC 3.1.3.5). Catalysed by 5'-nucleotidase: C2I06_12685; 5'/3'-nucleotidase: C2I06_21395.
Deoxyuridine => dUMP. ATP + Deoxyuridine <=> ADP + dUMP (R02099, EC 2.7.1.21). Catalysed by thymidine kinase: C2I06_16880.
dTMP => Thymidine. dTMP + H2O <=> Thymidine + Orthophosphate (R01569, EC 3.1.3.5). Catalysed by 5'-nucleotidase: C2I06_12685; 5'/3'-nucleotidase: C2I06_21395.
Thymidine => dTMP. ATP + Thymidine <=> ADP + dTMP (R01567, EC 2.7.1.21). Catalysed by thymidine kinase: C2I06_16880.
dTTP => dTMP. dTTP + H2O <=> dTMP + Diphosphate (R11323, EC 3.6.1.-). Catalysed by nucleoside triphosphate pyrophosphatase: C2I06_10870.
Ureidoacrylate => Aminoacrylate + Carbamate. Ureidoacrylate + H2O <=> Aminoacrylate + Carbamate (R09980, EC 3.5.1.110). Catalysed by ureidoacrylate peracid hydrolase: C2I06_14195.
UTP => UMP. UTP + H2O <=> UMP + Diphosphate (R00662, EC 3.6.1.-). Catalysed by nucleoside triphosphate pyrophosphatase: C2I06_10870.
UTP => dUTP. UTP + Formate <=> dUTP + CO2 + H2O (R11635, EC 1.1.98.6). Catalysed by ribonucleoside-triphosphate reductase (formate): nrdD (C2I06_00820).
CTP => CMP. CTP + H2O <=> CMP + Diphosphate (R00515, EC 3.6.1.-). Catalysed by nucleoside triphosphate pyrophosphatase: C2I06_10870.
Cytosine => Uracil. Cytosine + H2O <=> Uracil + Ammonia (R00974, EC 3.5.4.1). Catalysed by cytosine/creatinine deaminase: C2I06_15575, C2I06_15580.
Cytidine => CMP. ATP + Cytidine <=> ADP + CMP (R00513, EC 2.7.1.48). Catalysed by uridine kinase: C2I06_10495, C2I06_24170.
CMP => Cytidine. CMP + H2O <=> Cytidine + Orthophosphate (R00511, EC 3.1.3.5). Catalysed by 5'-nucleotidase: C2I06_12685; 5'/3'-nucleotidase: C2I06_21395.
Cytidine => CMP. UTP + Cytidine <=> UDP + CMP (R00516). Catalysed by uridine kinase: C2I06_10495, C2I06_24170.
CMP <=> CDP. ATP + CMP <=> ADP + CDP (R00512, EC 2.7.4.25). Catalysed by CMP/dCMP kinase: C2I06_08320.
dCMP => dUMP. dCMP + H2O <=> dUMP + Ammonia (R01663, EC 3.5.4.12). Catalysed by dCMP deaminase: C2I06_10130.
dCMP => Deoxycytidine. dCMP + H2O <=> Deoxycytidine + Orthophosphate (R01664, EC 3.1.3.5). Catalysed by 5'-nucleotidase: C2I06_12685; 5'/3'-nucleotidase: C2I06_21395.
Deoxycytidine => dCMP. ATP + Deoxycytidine <=> ADP + dCMP (R01666, EC 2.7.1.74). Catalysed by deoxyadenosine/deoxycytidine kinase: C2I06_18795.
dCMP <=> dCDP. ATP + dCMP <=> ADP + dCDP (R01665, EC 2.7.4.25). Catalysed by CMP/dCMP kinase: C2I06_08320.
2'-Deoxy-5-hydroxymethylcytidine-5'-diphosphate => 2'-Deoxy-5-hydroxymethylcytidine-5'-triphosphate. 2'-Deoxy-5-hydroxymethylcytidine-5'-diphosphate + ATP <=> 2'-Deoxy-5-hydroxymethylcytidine-5'-triphosphate + ADP (R00139, EC 2.7.4.6). Catalysed by nucleoside-diphosphate kinase: C2I06_08255.
Deoxycytidine => Deoxyuridine. Deoxycytidine + H2O <=> Deoxyuridine + Ammonia (R02485, EC 3.5.4.5). Catalysed by cytidine deaminase: C2I06_05120, C2I06_24190, C2I06_09970.
Cytidine => CMP. GTP + Cytidine <=> GDP + CMP (R00517, EC 2.7.1.48). Catalysed by uridine kinase: C2I06_10495, C2I06_24170.
Cytidine => CMP. dATP + Cytidine <=> dADP + CMP (R01548). Catalysed by uridine kinase: C2I06_10495, C2I06_24170.
Cytidine => Uridine. Cytidine + H2O <=> Uridine + Ammonia (R01878, EC 3.5.4.5). Catalysed by cytidine deaminase: C2I06_05120, C2I06_24190, C2I06_09970.
Cytidine => CMP. dGTP + Cytidine <=> dGDP + CMP (R02091). Catalysed by uridine kinase: C2I06_10495, C2I06_24170.
Cytidine => CMP. dCTP + Cytidine <=> dCDP + CMP (R02371). Catalysed by uridine kinase: C2I06_10495, C2I06_24170.
Cytidine => CMP. dUTP + Cytidine <=> dUDP + CMP (R02372). Catalysed by uridine kinase: C2I06_10495, C2I06_24170.
CTP => dCTP. CTP + Formate <=> dCTP + CO2 + H2O (R11636, EC 1.1.98.6). Catalysed by ribonucleoside-triphosphate reductase (formate): nrdD.
5-Methylcytosine => Thymine. 5-Methylcytosine + H2O <=> Thymine + Ammonia (R01411, EC 3.5.4.1). Catalysed by cytosine/creatinine deaminase: C2I06_15575, C2I06_15580.
2',3'-Cyclic UMP => 3'-UMP. 2',3'-Cyclic UMP + H2O <=> 3'-UMP (R03538, EC 3.1.4.16). Catalysed by 2',3'-cyclic-nucleotide 2'-phosphodiesterase / 3'-nucleotidase: C2I06_02375, C2I06_06715; 2',3'-cyclic-nucleotide 2'-phosphodiesterase: C2I06_03885.
3'-UMP => Uridine. 3'-UMP + H2O <=> Uridine + Orthophosphate (R01877, EC 3.1.3.6). Catalysed by 2',3'-cyclic-nucleotide 2'-phosphodiesterase / 3'-nucleotidase: C2I06_02375, C2I06_06715; 5'/3'-nucleotidase: C2I06_21395.
2',3'-Cyclic CMP => 3'-CMP. 2',3'-Cyclic CMP + H2O <=> 3'-CMP (R03929, EC 3.1.4.16). Catalysed by 2',3'-cyclic-nucleotide 2'-phosphodiesterase / 3'-nucleotidase: C2I06_02375, C2I06_06715; 2',3'-cyclic-nucleotide 2'-phosphodiesterase: C2I06_03885.
3'-CMP => Cytidine. 3'-CMP + H2O <=> Cytidine + Orthophosphate (R02370, EC 3.1.3.6). Catalysed by 2',3'-cyclic-nucleotide 2'-phosphodiesterase / 3'-nucleotidase: C2I06_02375, C2I06_06715; 5'/3'-nucleotidase: C2I06_21395.

Name of this pathway: Pyrimidine metabolism - Niallia circulans
KEGG pathway bcir00240
Class: Metabolism > Nucleotide metabolism

## Modules complete in this genome
Pyrimidine ribonucleotide biosynthesis, UMP => UDP/UTP,CDP/CTP (M00052)
Deoxyribonucleotide biosynthesis, ADP/GDP/CDP/UDP => dATP/dGTP/dCTP/dUTP (M00053)
